Organism: Lupinus albus
Source: MapMan bin assignment (PLAZA 5.0)

Ferric-citrate complex transporter (8):
Lalb_Chr25g0283091 Lalb_Chr03g0034071 Lalb_Chr25g0283081 Lalb_Chr24g0397101 Lalb_Chr02g0156391 Lalb_Chr14g0372101 Lalb_Chr25g0283071 Lalb_Chr20g0108021

Ferric cation chelator protein (1):
Lalb_Chr13g0291391

Chelator nicotianamine transporter (5):
Lalb_Chr06g0163751 Lalb_Chr21g0306991 Lalb_Chr21g0306981 Lalb_Chr23g0265961 Lalb_Chr06g0170201

MapMan bin: Nutrient uptake > metal homeostasis > iron > long-distance iron transport
Identifier: 25.4.2.5
Parent bin: Nutrient uptake > metal homeostasis > iron
Child terms with annotated genes: Nutrient uptake > metal homeostasis > iron > long-distance iron transport > ferric-citrate complex transporter (FRD) (8); Nutrient uptake > metal homeostasis > iron > long-distance iron transport > ferric cation chelator protein (FPN) (1); Nutrient uptake > metal homeostasis > iron > long-distance iron transport > metal chelator nicotianamine transporter (TCR) (5)
